flavin biosynthesis I (bacteria and plants)

Organism: Oryza barthii
Source: ObarthiiCyc enzyme list, placed on PMN pathways by enzyme name (computationally predicted pathway/genome database)

Identifier: RIBOSYN2-PWY
Synonyms: riboflavin, FMN and FAD biosynthesis; vitamin B2 biosynthesis
Pathway class: Flavin Biosynthesis
Evidence in the reference record: experimental

Summary (from the reference record of this pathway):
General background: Riboflavin (vitamin B2) is produced exclusively in microorganisms and plants and has to be taken up by humans through their diet. In addition, a large amount of riboflavin is manufactured biotechnically to satisfy the need for this vitamin in human and animal nutrition and as a food colorant [PMID 16010344]. Riboflavin is the precursor for the flavocoenzymes FMN and FAD which constitute essential cofactors in crucial life processes in all organisms such as electron transport, photosynthesis, fatty acid oxidation and vitamin metabolism [PMID 16183635]. About the pathway: The biosynthesis of riboflavin is fed by two branches and is built from one molecule of GTP and two molecules of ribulose 5-phosphate. The first committed step in the pathway is catalyzed by GTP cyclohydrolase II which is a bifunctional enzyme also expressing 3,4-dihydroxy-2-butanone 4-phosphate synthase activity. Therefore the enzyme catalyzes the first steps in both branches, i.e. the formation of the pyrimidine and of the carbohydrate from GTP and ribulose-5-phosphate, respectively [PMID 7642114] [PMID 10783978]. The deamination of the reaction product 2,5-diamino-6-ribosylamino-4(3H)-pyrimidinone 5'-phosphate to form 5-amino-6-ribosylamino-2,4(1H,3H)-pyrimidinedione 5'-phosphate is carried out by diaminohydroxyphosphoribosylaminopyrimidine deaminase which activity has been demonstrated in Arabidopsis thaliana [PMID 15208317]. The further metabolization to 5-amino-6-ribitylamino-2,4(1H,3H)-pyrimidinedione occurs by the consecutive action of a reductase and a phosphatase which both have not yet been identified in Arabidopsis. The condensation of that pyrimidine derivative with 3,4-dihydroxy-2-butanone-4-phosphate (from the ribulose 5-phosphate branch) to afford 6,7-dimethyl-8-ribityllumazine is carried out by 6,7-dimethyl-8-ribityllumazine (DMRL) synthase [PMID 10419541], an enzyme with a complex structure of 60 identical 16.5-kDa subunits [PMID 10595538]. The following dismutation of 6,7-dimethyl-8-ribityllumazine to form riboflavin is catalyzed by riboflavin synthase. The dismutation side-product 5-amino-6-ribitylamino-2,4(1H,3H)-pyrimidinedione is than recycled and fed back to the riboflavin biosynthetic route [PMID 15927885]. Beyond the scope of riboflavin biosynthesis the formation of the flavocoenzymes FMN and FAD is catalyzed by two phosphotransferases, i.e. riboflavin kinase and FMN adenylyltransferase, respectively. The former enzyme has been identified and characterized in Arabidopsis actually demonstrating the bifunctional nature of the enzyme as riboflavin synthase/FMN hydrolase [PMID 16183635].

Steps:
1. 4 H2O + GTP => 3 H+ + 2 phosphate + 2,5-diamino-6-(5-phospho-D-ribosylamino)pyrimidin-4(3H)-one + formate (EC 3.5.4.25; GTP-CYCLOHYDRO-II-RXN)
   enzyme: GTP cyclohydrolase II, encoded by OBART08G18360, OBART05G19280, OBART02G21420
2. H+ + H2O + 2,5-diamino-6-(5-phospho-D-ribosylamino)pyrimidin-4(3H)-one => 5-amino-6-(5-phospho-D-ribosylamino)uracil + ammonium (EC 3.5.4.26; RIBOFLAVINSYNDEAM-RXN)
   enzyme: diaminohydroxyphosphoribosylaminopyrimidine deaminase, encoded by OBART03G01350, OBART04G02820, OBART07G25210, OBART02G17960
3. 5-amino-6-(5-phospho-D-ribosylamino)uracil + NADPH + H+ => 5-amino-6-(5-phospho-D-ribitylamino)uracil + NADP+ (EC 1.1.1.193; RIBOFLAVINSYNREDUC-RXN)
   enzyme: 5-amino-6-(5-phosphoribosylamino)uracil reductase, encoded by OBART02G16480
4. 5-amino-6-(5-phospho-D-ribitylamino)uracil + H2O => 5-amino-6-(D-ribitylamino)uracil + phosphate (EC 3.1.3.104; RIBOPHOSPHAT-RXN)
   enzyme: 5-amino-6-(5-phospho-D-ribitylamino)uracil phosphatase, encoded by OBART11G10420, OBART05G04720, OBART09G20120, OBART04G21300
5. D-ribulose 5-phosphate => H+ + formate + 1-deoxy-L-glycero-tetrulose 4-phosphate (EC 4.1.99.12; DIOHBUTANONEPSYN-RXN)
   enzyme: 3,4-dihydroxy-2-butanone-4-phosphate synthase, encoded by OBART08G18360, OBART02G21420
6. 5-amino-6-(D-ribitylamino)uracil + 1-deoxy-L-glycero-tetrulose 4-phosphate => H+ + 6,7-dimethyl-8-(1-D-ribityl)lumazine + phosphate + 2 H2O (EC 2.5.1.78; LUMAZINESYN-RXN)
   enzyme: 6,7-dimethyl-8-ribityllumazine synthase, encoded by OBART04G17430
   follows step 4
7. H+ + 2 6,7-dimethyl-8-(1-D-ribityl)lumazine => 5-amino-6-(D-ribitylamino)uracil + riboflavin (EC 2.5.1.9; RIBOFLAVIN-SYN-RXN)
   enzyme: riboflavin synthase, encoded by OBART12G14830
8. ATP + riboflavin => FMN + ADP + H+ (EC 2.7.1.26; RIBOFLAVINKIN-RXN)
   enzyme: riboflavin kinase, encoded by OBART10G05330, OBART01G31470, OBART10G12500
9. FMN + ATP + H+ <=> FAD + diphosphate (EC 2.7.7.2; FADSYN-RXN)
   enzyme: FMN adenylyltransferase, encoded by OBART03G37730, OBART01G10000

Genes (19): OBART08G18360, OBART05G19280, OBART02G21420, OBART03G01350, OBART04G02820, OBART07G25210, OBART02G17960, OBART02G16480, OBART11G10420, OBART05G04720, OBART09G20120, OBART04G21300, OBART04G17430, OBART12G14830, OBART10G05330, OBART01G31470, OBART10G12500, OBART03G37730, OBART01G10000
